Pathway: Phosphotransferase system (PTS) - Fontisubflavum oceani
KEGG pathway rhoc02060
Organism: Fontisubflavum oceani (Prokaryotes > Bacteria > Alphaproteobacteria > Fontisubflavum)
Derived from the reference map by orthology, which does not show that the pathway is active here.
Class: Environmental Information Processing > Membrane transport

Interactions and regulation (reference wiring, genes placed by orthology):
- QTA57_07150 [ptsH] activates QTA57_07145 [manXa] by phosphorylation.
- QTA57_07145 [manXa] is linked to D-Mannose 6-phosphate (relation type not given).
- D-Mannose is linked to QTA57_07145 [manXa] (relation type not given).
- Nitrogen is linked to QTA57_04995 [ptsN] (relation type not given).

Genes:
- QTA57_07150: HPr family phosphocarrier protein [K02784]
- QTA57_07145: PTS fructose transporter subunit IIA [K02793; EC 2.7.1.191]
- ptsP (QTA57_00380): phosphoenolpyruvate--protein phosphotransferase [K08484; EC 2.7.3.9]
- QTA57_04995: PTS sugar transporter subunit IIA [K02806; EC 2.7.1.-]
